Glycine biosynthesis in Vibrio navarrensis

Class: Amino-acid biosynthesis. Proteins placed by automatic annotation (unreviewed entries).

Sub-pathway: glycine from L-serine
Step 1 of 1: glycine hydroxymethyltransferase (EC 2.1.2.1). Genes: glyA (EA26_11910, A0A099LXI9), glyA (EA26_04345, A0A099MHS9)
  (6R)-5,10-methylene-5,6,7,8-tetrahydrofolate + glycine + H2O = (6S)-5,6,7,8-tetrahydrofolate + L-serine [RHEA:15481]
